# Protein homeostasis > proteolysis > cysteine-type peptidase activities > C2-class calcium-activated protease (Phytocalpain)

Organism: Miscanthus sinensis
Source: MapMan bin assignment (PLAZA 5.0)

Genes assigned to this bin (2):
- Misin01G389100
- Misin02G374400

Identifier: 19.4.1.2
Parent bin: Protein homeostasis > proteolysis > cysteine-type peptidase activities
